EMBL GEMs Lutibacter oricola DSM 24956: Glycine, serine, alanine, and threonine metabolism
Organism: Lutibacter oricola DSM 24956
3 reactions and 2 genes.
The model file names no subsystems; reactions are grouped by the subsystem or pathway that their identifiers have in BiGG, VMH, KEGG or MetaCyc, so a group may be only a fragment of its pathway.

1. Glycine C acetyltransferase  irreversible, EC 2.3.1.37
   L-2-Amino-3-oxobutanoate + CoA => Acetyl-CoA + Glycine  (cytosol)
   Genes: WP_090124173.1

2. L-allo-Threonine Aldolase, EC 4.1.2.5
   L-Allo-threonine => Acetaldehyde + Glycine  (cytosol)
   Genes: WP_090121662.1

3. Threonine aldolase, EC 4.1.2.5
   L-Threonine => Acetaldehyde + Glycine  (cytosol)
   Genes: WP_090121662.1

Genes: WP_090124173.1, WP_090121662.1